# Biotin metabolism - Chitinimonas koreensis
KEGG pathway cks00780
Organism: Chitinimonas koreensis (Prokaryotes > Bacteria > Betaproteobacteria > Chitinimonas)
The steps and any description are KEGG's general ones. This genome's genes are matched to them by orthology.
Class: Metabolism > Metabolism of cofactors and vitamins

## Pimeloyl-ACP biosynthesis, BioC-BioH pathway, malonyl-ACP => pimeloyl-ACP (module M00572, complete in this genome)
Step 1: Malonyl-[acyl-carrier protein] => Malonyl-[acp] methyl ester. S-Adenosyl-L-methionine + Malonyl-[acyl-carrier protein] <=> S-Adenosyl-L-homocysteine + Malonyl-[acp] methyl ester (R09543, EC 2.1.1.197). Catalysed by malonyl-CoA O-methyltransferase: bioC (H9L41_20140).
Step 2: Malonyl-[acp] methyl ester => 3-Ketoglutaryl-[acp] methyl ester. Malonyl-[acp] methyl ester + Malonyl-[acyl-carrier protein] <=> 3-Ketoglutaryl-[acp] methyl ester + CO2 + Acyl-carrier protein (R10115, EC 2.3.1.179, 2.3.1.41). Catalysed by 3-oxoacyl-[acyl-carrier-protein] synthase I: H9L41_19290; 3-oxoacyl-[acyl-carrier-protein] synthase II: fabF (H9L41_06065), H9L41_19280.
Step 3: 3-Ketoglutaryl-[acp] methyl ester => 3-Hydroxyglutaryl-[acp] methyl ester. 3-Ketoglutaryl-[acp] methyl ester + NADPH + H+ <=> 3-Hydroxyglutaryl-[acp] methyl ester + NADP+ (R10116, EC 1.1.1.100). Catalysed by 3-oxoacyl-[acyl-carrier protein] reductase: fabG (H9L41_05890), fabG (H9L41_06055), H9L41_14230, fabG (H9L41_19285).
Step 4: 3-Hydroxyglutaryl-[acp] methyl ester => Enoylglutaryl-[acp] methyl ester. 3-Hydroxyglutaryl-[acp] methyl ester <=> Enoylglutaryl-[acp] methyl ester + H2O (R10117, EC 4.2.1.59). Catalysed by 3-hydroxyacyl-[acyl-carrier-protein] dehydratase: fabZ (H9L41_08510).
Step 5: Enoylglutaryl-[acp] methyl ester => Glutaryl-[acp] methyl ester. Enoylglutaryl-[acp] methyl ester + NADPH + H+ <=> Glutaryl-[acp] methyl ester + NADP+ (R10118, EC 1.3.1.10). Catalysed by enoyl-[acyl-carrier protein] reductase I: fabI (H9L41_05165).
Step 6: Glutaryl-[acp] methyl ester => 3-Ketopimeloyl-[acp] methyl ester. Glutaryl-[acp] methyl ester + Malonyl-[acyl-carrier protein] <=> 3-Ketopimeloyl-[acp] methyl ester + CO2 + Acyl-carrier protein (R10119, EC 2.3.1.179, 2.3.1.41). Catalysed by 3-oxoacyl-[acyl-carrier-protein] synthase I: H9L41_19290; 3-oxoacyl-[acyl-carrier-protein] synthase II: fabF, H9L41_19280.
Step 7: 3-Ketopimeloyl-[acp] methyl ester => 3-Hydroxypimeloyl-[acp] methyl ester. 3-Ketopimeloyl-[acp] methyl ester + NADPH + H+ <=> 3-Hydroxypimeloyl-[acp] methyl ester + NADP+ (R10120, EC 1.1.1.100). Catalysed by 3-oxoacyl-[acyl-carrier protein] reductase: fabG, H9L41_14230.
Step 8: 3-Hydroxypimeloyl-[acp] methyl ester => Enoylpimeloyl-[acp] methyl ester. 3-Hydroxypimeloyl-[acp] methyl ester <=> Enoylpimeloyl-[acp] methyl ester + H2O (R10121, EC 4.2.1.59). Catalysed by 3-hydroxyacyl-[acyl-carrier-protein] dehydratase: fabZ.
Step 9: Enoylpimeloyl-[acp] methyl ester => Pimeloyl-[acyl-carrier protein] methyl ester. Enoylpimeloyl-[acp] methyl ester + NADPH + H+ <=> Pimeloyl-[acyl-carrier protein] methyl ester + NADP+ (R10122, EC 1.3.1.10). Catalysed by enoyl-[acyl-carrier protein] reductase I: fabI.
Step 10: Pimeloyl-[acyl-carrier protein] methyl ester => Pimeloyl-[acyl-carrier protein]. Pimeloyl-[acyl-carrier protein] methyl ester + H2O <=> Pimeloyl-[acyl-carrier protein] + Methanol (R09725, EC 3.1.1.85). Catalysed by pimeloyl-[acyl-carrier protein] methyl ester esterase: bioH (H9L41_02720).

## Biotin biosynthesis, pimeloyl-ACP/CoA => biotin (module M00123, complete in this genome)
Step 1: Pimeloyl-[acyl-carrier protein] => 8-Amino-7-oxononanoate. Pimeloyl-[acyl-carrier protein] + L-Alanine <=> 8-Amino-7-oxononanoate + Acyl-carrier protein + CO2 (R10124, EC 2.3.1.47). Catalysed by 8-amino-7-oxononanoate synthase: bioF (H9L41_02715).
Step 2: New starting compound: Pimeloyl-CoA => 8-Amino-7-oxononanoate. Pimeloyl-CoA + L-Alanine <=> 8-Amino-7-oxononanoate + CoA + CO2 (R03210, EC 2.3.1.47). Catalysed by 8-amino-7-oxononanoate synthase: bioF.
Step 3: 8-Amino-7-oxononanoate => 7,8-Diaminononanoate. S-Adenosyl-L-methionine + 8-Amino-7-oxononanoate <=> S-Adenosyl-4-methylthio-2-oxobutanoate + 7,8-Diaminononanoate (R03231, EC 2.6.1.62). Catalysed by adenosylmethionine---8-amino-7-oxononanoate aminotransferase: H9L41_21635.
Step 4: 7,8-Diaminononanoate => Dethiobiotin. ATP + 7,8-Diaminononanoate + CO2 <=> ADP + Orthophosphate + Dethiobiotin (R03182, EC 6.3.3.3). Catalysed by dethiobiotin synthetase: bioD (H9L41_20135).
Step 5: Dethiobiotin => Biotin. Dethiobiotin + Sulfur donor + 2 S-Adenosyl-L-methionine + 2 e- + 2 H+ <=> Biotin + 2 L-Methionine + 2 5'-Deoxyadenosine (R01078, EC 2.8.1.6). Catalysed by biotin synthase: bioB (H9L41_17870).

## Further reactions
- 8-Amino-7-(carboxyamino)nonanoate => Dethiobiotin. 8-Amino-7-(carboxyamino)nonanoate + ATP <=> Dethiobiotin + ADP + Orthophosphate (R12934, EC 6.3.3.3). Catalysed by dethiobiotin synthetase: bioD.
- Biotin => Biotinyl-5'-AMP. ATP + Biotin <=> Diphosphate + Biotinyl-5'-AMP (R01074, EC 6.3.4.15). Catalysed by BirA family transcriptional regulator, biotin operon repressor / biotin---[acetyl-CoA-carboxylase] ligase: H9L41_21670.
- Biotinyl-5'-AMP => Holo-[carboxylase]. Biotinyl-5'-AMP + Apo-[carboxylase] <=> AMP + Holo-[carboxylase] (R05145, EC 6.3.4.15). Catalysed by BirA family transcriptional regulator, biotin operon repressor / biotin---[acetyl-CoA-carboxylase] ligase: H9L41_21670.

## Modules complete in this genome
- Biotin biosynthesis, pimeloyl-ACP/CoA => biotin (M00123)
- Pimeloyl-ACP biosynthesis, BioC-BioH pathway, malonyl-ACP => pimeloyl-ACP (M00572)
